# DNA damage response > mismatch repair (MMR) > MLH1-PMS1 heterodimer

Organism: Manihot esculenta
Source: MapMan bin assignment (MapMan store resource 540)

DNA damage response > mismatch repair (MMR) > MLH1-PMS1 heterodimer > component MLH1 (1):
manes.02g199100

DNA damage response > mismatch repair (MMR) > MLH1-PMS1 heterodimer > component PMS1 (1):
- LOC110612518 (DNA mismatch repair protein PMS1)

Identifier: 14.7.2
Parent bin: DNA damage response > mismatch repair (MMR)
Child terms with annotated genes: DNA damage response > mismatch repair (MMR) > MLH1-PMS1 heterodimer > component MLH1 (1); DNA damage response > mismatch repair (MMR) > MLH1-PMS1 heterodimer > component PMS1 (1)
